A KEGG organism pathway
Organism: Corynebacterium massiliense (Prokaryotes > Bacteria > Actinomycetota > Corynebacterium)
Derived from the reference map by orthology, which does not show that the pathway is active here.

Reaction sequence 1:
1. L-Serine => O-Acetyl-L-serine. L-Serine + Acetyl-CoA <=> O-Acetyl-L-serine + CoA (R00586, EC 2.3.1.30). Catalysed by serine O-acetyltransferase: cysE (CMASS_08535).
2. O-Acetyl-L-serine + Hydrogen sulfide => L-Cysteine. O-Acetyl-L-serine + Hydrogen sulfide <=> L-Cysteine + Acetate (R00897, EC 2.5.1.47). Catalysed by cysteine synthase: cysK1 (CMASS_08530).

Reaction sequence 2 (genes listed for only part of it):
1. Sulfate <=> Adenylyl sulfate. ATP + Sulfate <=> Diphosphate + Adenylyl sulfate (R00529, EC 2.7.7.4). Catalysed by sulfate adenylyltransferase subunit 1: cysNC (CMASS_09485); sulfate adenylyltransferase subunit 2: cysD (CMASS_09490).
2. Adenylyl sulfate => 3'-Phosphoadenylyl sulfate. Reaction R00509. No gene is listed for this step.
3. 3'-Phosphoadenylyl sulfate => Sulfite. Thioredoxin + 3'-Phosphoadenylyl sulfate <=> Thioredoxin disulfide + Sulfite + Adenosine 3',5'-bisphosphate (R02021, EC 1.8.4.8). Catalysed by phosphoadenosine phosphosulfate reductase: cysH (CMASS_09495).
4. Sulfite <=> Hydrogen sulfide. Hydrogen sulfide + 6 Oxidized ferredoxin + 3 H2O <=> Sulfite + 6 Reduced ferredoxin + 6 H+ (R00859, EC 1.8.7.1). Catalysed by sulfite reductase (ferredoxin): sir (CMASS_02625).

Further reactions:
  3'-Phosphoadenylyl sulfate => Adenylyl sulfate. 3'-Phosphoadenylyl sulfate + H2O <=> Adenylyl sulfate + Orthophosphate (R00508, EC 3.1.3.7). Catalysed by 3'(2'), 5'-bisphosphate nucleotidase: cysQ (CMASS_03190); bifunctional oligoribonuclease and PAP phosphatase NrnA: nrnA (CMASS_06455).
  O-Succinyl-L-homoserine + Hydrogen sulfide => Succinate + L-Homocysteine. O-Succinyl-L-homoserine + Hydrogen sulfide <=> L-Homocysteine + Succinate (R01288, EC 2.5.1.48). Catalysed by cystathionine gamma-synthase: metB (CMASS_08080).
  Thiosulfate => Sulfite. Thiosulfate + Cyanide ion <=> Sulfite + Thiocyanate (R01931, EC 2.8.1.1). Catalysed by thiosulfate/3-mercaptopyruvate sulfurtransferase: sseA1 (CMASS_02375), sseA2 (CMASS_09390).
  L-Homoserine => O-Succinyl-L-homoserine. Succinyl-CoA + L-Homoserine <=> CoA + O-Succinyl-L-homoserine (R01777, EC 2.3.1.46). Catalysed by homoserine O-acetyltransferase/O-succinyltransferase: metX (CMASS_02235).
  Alkanesulfonate => Sulfite. Alkanesulfonate + Reduced FMN + Oxygen <=> Aldehyde + FMN + Sulfite + H2O (R07210, EC 1.14.14.5). Catalysed by FMN reductase: CMASS_05820.
  Methanesulfonic acid => Sulfite. Methanesulfonic acid + Reduced FMN + Oxygen <=> FMN + Sulfite + H2O + Formaldehyde (R10206, EC 1.14.14.34, 1.14.14.5). Catalysed by FMN reductase: CMASS_05820.

This pathway is Sulfur metabolism - Corynebacterium massiliense.
KEGG pathway cmas00920
Class: Metabolism > Energy metabolism

Sulfur is an essential element for life and the metabolism of organic sulfur compounds plays an important role in the global sulfur cycle. Sulfur occurs in various oxidation states ranging from +6 in sulfate to -2 in sulfide (H2S). Sulfate reduction can occur in both an energy consuming assimilatory pathway and an energy producing dissimilatory pathway. The assimilatory pathway, which is found in a wide range of organisms, produces reduced sulfur compounds for the biosynthesis of S-containing amino acids and does not lead to direct excretion of sulfide. In the dissimilatory pathway, which is restricted to obligatory anaerobic bacterial and archaeal lineages, sulfate (or sulfur) is the terminal electron acceptor of the respiratory chain producing large quantities of inorganic sulfide. Both pathways start from the activation of sulfate by reaction with ATP to form adenylyl sulfate (APS). In the assimilatory pathway APS is converted to 3'-phosphoadenylyl sulfate (PAPS) and then reduced to sulfite, and sulfite is further reduced to sulfide by the assimilatory sulfite reductase. In the dissimilatory pathway APS is directly reduced to sulfite, and sulfite is further reduced to sulfide by the dissimilatory sulfite reductase. The capacity for oxidation of sulfur is quite widespread among bacteria and archaea, comprising phototrophs and chemolithoautotrophs. The SOX (sulfur-oxidation) system is a well-known sulfur oxidation pathway and is found in both photosynthetic and non-photosynthetic sulfur-oxidizing bacteria. Green sulfur bacteria and purple sulfur bacteria carry out anoxygenic photosynthesis with reduced sulfur compounds such as sulfide and elemental sulfur, as well as thiosulfate (in some species with the SOX system), as the electron donor for photoautotrophic growth. In some chemolithoautotrophic sulfur oxidizers (such as Thiobacillus denitrificans), it has been suggested that dissimilatory sulfur reduction enzymes operate in the reverse direction, forming a sulfur oxidation pathway from sulfite to APS and then to sulfate.

Modules complete in this genome:
  Cysteine biosynthesis, serine => cysteine (M00021)
